EMBL GEMs Rhodobacter capsulatus SB 1003: Tyrosine metabolism
Organism: Rhodobacter capsulatus SB 1003
3 reactions and 1 gene.
The model file names no subsystems; reactions are grouped by the subsystem or pathway that their identifiers have in BiGG, VMH, KEGG or MetaCyc, so a group may be only a fragment of its pathway.

1. 4 carboxy 2 hydroxymuconate 6 semialdehyde dehydrogenase, EC 1.2.1.60
   H2O + Nicotinamide adenine dinucleotide + 2-Hydroxy-5-carboxymethylmuconate-Semialdehyde => 2 H+ + Nicotinamide adenine dinucleotide - reduced + 5-Carboxymethyl-2-hydroxymuconate  (cytosol)

2. 5 carboxymethyl 2 hydroxymuconate delta isomerase, EC 5.3.3.10
   5-Carboxymethyl-2-hydroxymuconate => 5-Carboxy-2-oxohept-3-enedioate  (cytosol)

3. 2-hydroxyhepta-2,4-diene-1,7-dioate isomerase
   2-Hydroxyhepta-2-4-dienedioate <=> 2-Oxohept-3-ene-1,7-dioate  (cytosol)
   Genes: RCAP_RS10015 [WP_013067739_1]